MapMan bin: Solute transport > primary active transport > V-type ATPase complex > peripheral V1 subcomplex > subunit A
Species: Allium sativum
Database: MapMan bin assignment (PLAZA 5.0)
Identifier: 24.1.1.2.1
Parent bin: Solute transport > primary active transport > V-type ATPase complex > peripheral V1 subcomplex

Genes assigned to this bin (1):
- Asa8G03504
